A KEGG organism pathway
Organism: Scyliorhinus canicula (smaller spotted catshark) (Eukaryotes > Animals > other Vertebrates > Cartilaginous fishes)
Derived from the reference map by orthology, which does not show that the pathway is active here.

## Reactions
beta-Carotene => Retinal. beta-Carotene + Oxygen <=> 2 Retinal (R00032, EC 1.13.11.63). Catalysed by beta-carotene 15,15'-dioxygenase: 119971163.
Retinal => Retinoate. Retinal + NAD+ + H2O <=> Retinoate + NADH + H+ (R02123, EC 1.2.1.36). Catalysed by retinal dehydrogenase: 119970402, aldh1a2 (119974494), aldh1a3 (119974534).
Retinoate => all-trans-Retinoyl-beta-glucuronide. Retinoate + UDP-glucuronate <=> all-trans-Retinoyl-beta-glucuronide + UDP (R02902, EC 2.4.1.17). Catalysed by glucuronosyltransferase: 119955911, 119959365, 119975061, 119975065, 119975094.
Retinoate => all-trans-18-Hydroxyretinoic acid. Retinoate + [Reduced NADPH---hemoprotein reductase] + Oxygen <=> all-trans-18-Hydroxyretinoic acid + [Oxidized NADPH---hemoprotein reductase] + H2O (R08390, EC 1.14.14.-). Catalysed by cytochrome P450 family 26 subfamily C: 119950984.
Retinoate => all-trans-4-Hydroxyretinoic acid. Retinoate + [Reduced NADPH---hemoprotein reductase] + Oxygen <=> all-trans-4-Hydroxyretinoic acid + [Oxidized NADPH---hemoprotein reductase] + H2O (R08392, EC 1.14.14.-). Catalysed by cytochrome P450 family 26 subfamily C: 119950984.
Retinal => Retinoate. Retinal + Oxygen + H2O <=> Retinoate + Hydrogen peroxide (R02125, EC 1.2.3.1). Catalysed by aldehyde oxidase: 119958476.
11-cis-Retinal <=> 11-cis-Retinol. 11-cis-Retinol + NAD+ <=> 11-cis-Retinal + NADH + H+ (R03048, EC 1.1.1.315, 1.1.1.-). Catalysed by 11-cis-retinol dehydrogenase / 3alpha-hydroxysteroid dehydrogenase: rdh5 (119958203); retinol dehydrogenase 10: 119972616.
11-cis-Retinol => 11-cis-Retinyl palmitate. Palmitoylphosphatidylcholine + 11-cis-Retinol <=> 11-cis-Retinyl palmitate + 2-Acyl-sn-glycero-3-phosphocholine (R08389, EC 2.3.1.135). Catalysed by phosphatidylcholine-retinol O-acyltransferase: 119963243.
11-cis-Retinal <=> 11-cis-Retinol. 11-cis-Retinol + NADP+ <=> 11-cis-Retinal + NADPH + H+ (R08380, EC 1.1.1.-). Catalysed by retinol dehydrogenase 10: 119972616.
9-cis-Retinol <=> 9-cis-Retinal. 9-cis-Retinol + NAD+ <=> 9-cis-Retinal + NADH + H+ (R08382, EC 1.1.1.315). Catalysed by 11-cis-retinol dehydrogenase / 3alpha-hydroxysteroid dehydrogenase: rdh5.
9-cis-Retinal => 9-cis-Retinoic acid. 9-cis-Retinal + Oxygen + H2O <=> 9-cis-Retinoic acid + Hydrogen peroxide (R08384, EC 1.2.3.1). Catalysed by aldehyde oxidase: 119958476.
9-cis-Retinal => 9-cis-Retinoic acid. 9-cis-Retinal + NAD+ + H2O <=> 9-cis-Retinoic acid + NADH + H+ (R08385, EC 1.2.1.36). Catalysed by retinal dehydrogenase: 119970402, aldh1a2, aldh1a3.
9-cis-Retinol <=> 9-cis-Retinal. 9-cis-Retinol + NADP+ <=> 9-cis-Retinal + NADPH + H+ (R08383, EC 1.1.1.-). Catalysed by dehydrogenase/reductase SDR family member 4: 119974689, 119974992; retinol dehydrogenase 12: 119955632, rdh12 (119957511), 119966314, si:ch211-107o10.3 (119974519).
Retinol <=> Retinal. Retinol + NAD+ <=> Retinal + NADH + H+ (R02124, EC 1.1.1.1, 1.1.1.105). Catalysed by S-(hydroxymethyl)glutathione dehydrogenase / alcohol dehydrogenase: 119963526; all-trans-retinol dehydrogenase (NAD+): sdr16c5b (119972535); dehydrogenase/reductase SDR family member 7C: dhrs7cb (119953667).
Retinyl ester => Retinol. Retinyl palmitate + H2O <=> Retinol + Hexadecanoic acid (R02368, EC 3.1.1.-). Catalysed by patatin-like phospholipase domain-containing protein 4: pnpla4 (119977380).
Retinol <=> Retinal. Retinol + NADP+ <=> Retinal + NADPH + H+ (R08379, EC 1.1.1.300, 1.1.1.-). Catalysed by short-chain dehydrogenase/reductase 3: 119979413; dehydrogenase/reductase SDR family member 4: 119974689, 119974992; retinol dehydrogenase 8: 119957174, rdh8a (119957189); retinol dehydrogenase 10: 119972616; retinol dehydrogenase 12: 119955632, rdh12, 119966314, si:ch211-107o10.3; retinol dehydrogenase 13: 119970123.
Retinol => Retinyl ester. Phosphatidylcholine + Retinol <=> 2-Acyl-sn-glycero-3-phosphocholine + Retinyl ester (R08387, EC 2.3.1.135). Catalysed by phosphatidylcholine-retinol O-acyltransferase: 119963243.
Retinyl ester => 11-cis-Retinol. Retinyl ester + H2O <=> 11-cis-Retinol + Fatty acid (R08388, EC 3.1.1.64). Catalysed by retinoid isomerohydrolase / lutein isomerase: 119964653.
Retinol => all-trans-3,4-Didehydroretinol. Retinol + 2 Reduced adrenal ferredoxin + 2 H+ + Oxygen <=> all-trans-3,4-Didehydroretinol + 2 Oxidized adrenal ferredoxin + 2 H2O (R11952, EC 1.14.19.53). Catalysed by all-trans-retinol 3,4-desaturase: cyp27c1 (119962164).

This pathway is Retinol metabolism - Scyliorhinus canicula (smaller spotted catshark).
KEGG pathway scau00830
Class: Metabolism > Metabolism of cofactors and vitamins
